Organism: Blattabacterium cuenoti STAT. Proteins placed by automatic annotation (unreviewed entries).

Member: D-alanine--D-alanine ligase (EC 6.3.2.4). Genes: ddlA (STAT_512, A0A224AKS2)
  2 D-alanine + ATP = D-alanyl-D-alanine + ADP + phosphate + H(+) [RHEA:11224]
Member: UDP-N-acetylmuramate dehydrogenase (EC 1.3.1.98). Genes: murB (STAT_270, A0A224AIJ6)
  UDP-N-acetyl-alpha-D-muramate + NADP(+) = UDP-N-acetyl-3-O-(1-carboxyvinyl)-alpha-D-glucosamine + NADPH + H(+) [RHEA:12248]
Member: glutamate racemase (EC 5.1.1.3). Genes: murI (STAT_235, A0A224AKL6)
  L-glutamate = D-glutamate [RHEA:12813]
Member: UDP-N-acetylglucosamine 1-carboxyvinyltransferase (EC 2.5.1.7). Genes: murA (STAT_503, A0A224AL74)
  phosphoenolpyruvate + UDP-N-acetyl-alpha-D-glucosamine = UDP-N-acetyl-3-O-(1-carboxyvinyl)-alpha-D-glucosamine + phosphate [RHEA:18681]
Member: UDP-N-acetylmuramate--L-alanine ligase (EC 6.3.2.8). Genes: murC (STAT_261, A0A224AK05)
  UDP-N-acetyl-alpha-D-muramate + L-alanine + ATP = UDP-N-acetyl-alpha-D-muramoyl-L-alanine + ADP + phosphate + H(+) [RHEA:23372]
Member: UDP-N-acetylmuramoyl-L-alanyl-D-glutamate--2,6-diaminopimelate ligase (EC 6.3.2.13). Genes: murE (STAT_256, A0A224AKN8)
  UDP-N-acetyl-alpha-D-muramoyl-L-alanyl-D-glutamate + meso-2,6-diaminopimelate + ATP = UDP-N-acetyl-alpha-D-muramoyl-L-alanyl-gamma-D-glutamyl-meso-2,6-diaminopimelate + ADP + phosphate + H(+) [RHEA:23676]
Member: UDP-N-acetylmuramoyl-tripeptide--D-alanyl-D-alanine ligase (EC 6.3.2.10). Genes: murF (STAT_538, A0A224AKQ5)
  D-alanyl-D-alanine + UDP-N-acetyl-alpha-D-muramoyl-L-alanyl-gamma-D-glutamyl-meso-2,6-diaminopimelate + ATP = UDP-N-acetyl-alpha-D-muramoyl-L-alanyl-gamma-D-glutamyl-meso-2,6-diaminopimeloyl-D-alanyl-D-alanine + ADP + phosphate + H(+) [RHEA:28374]
Member: phospho-N-acetylmuramoyl-pentapeptide-transferase (EC 2.7.8.13). Genes: mraY (STAT_257, A0A224AJ71)
  UDP-N-acetyl-alpha-D-muramoyl-L-alanyl-gamma-D-glutamyl-meso-2,6-diaminopimeloyl-D-alanyl-D-alanine + di-trans,octa-cis-undecaprenyl phosphate = di-trans,octa-cis-undecaprenyl diphospho-N-acetyl-alpha-D-muramoyl-L-alanyl-D-glutamyl-meso-2,6-diaminopimeloyl-D-alanyl-D-alanine + UMP [RHEA:28386]
Member: undecaprenyldiphospho-muramoylpentapeptide beta-N-acetylglucosaminyltransferase (EC 2.4.1.227). Genes: murG (STAT_260, A0A224AIJ2)
  di-trans,octa-cis-undecaprenyl diphospho-N-acetyl-alpha-D-muramoyl-L-alanyl-D-glutamyl-meso-2,6-diaminopimeloyl-D-alanyl-D-alanine + UDP-N-acetyl-alpha-D-glucosamine = di-trans,octa-cis-undecaprenyl diphospho-[N-acetyl-alpha-D-glucosaminyl-(1->4)]-N-acetyl-alpha-D-muramoyl-L-alanyl-D-glutamyl-meso-2,6-diaminopimeloyl-D-alanyl-D-alanine + UDP + H(+) [RHEA:31227]

Pathway: peptidoglycan biosynthesis (cell wall biogenesis) in Blattabacterium cuenoti STAT.
